UTP and CTP dephosphorylation II

Organism: Cajanus Cajan
Source: PigeonpeaCyc enzyme list, placed on PMN pathways by enzyme name (computationally predicted pathway/genome database)

Reactions in order:
1. ATP + UTP + L-glutamine + H2O => 2 H+ + ADP + phosphate + CTP + L-glutamate (EC 6.3.4.2; CTPSYN-RXN)
   enzyme: CTP synthetase, encoded by CAJAN_47997.1, CAJAN_06705.1, CAJAN_37890.1, CAJAN_46050.1
2. 2 H2O + CTP => 2 H+ + 2 phosphate + CMP (EC 3.6.1.5; RXN-12200)
   no enzyme is linked to this step in the database
3. 2 H2O + UTP => 2 H+ + 2 phosphate + UMP (EC 3.6.1.5; RXN-12199)
   no enzyme is linked to this step in the database

Genes (4): CAJAN_47997.1, CAJAN_06705.1, CAJAN_37890.1, CAJAN_46050.1

Identifier: PWY-7177
Synonyms: pyrimidine nucleotides dephosphorylation
Pathway class: UTP and CTP Dephosphorylation
Evidence in the reference record: computational

Summary (from the reference record of this pathway):
The key enzyme of this pathway is apyrase (EC 3.6.1.5, apyrase). Apyrases are active against both di- and triphosphate nucleotides (NDPs and NTPs) and hydrolyze NTPs to nucleotide monophosphates (NMPs) in two distinct successive phosphate-releasing steps, with NDPs as intermediates. They are widely distributed in eukaryotic cells from yeast [PMID 10409709] to mammals [PMID 9556635], but similar enzymes have also been reported in bacteria [PMID 15576788]. They differ from ATPases, which specifically hydrolyze ATP, by hydrolyzing both ATP and ADP (although the relative rates of ATP and ADP hydrolysis differ depending on the species) [PMID 8611638]. Apyrases can be divided into ecto-apyrases, in which the catalytic domain is outside the cell [PMID 7721538], and endo-apyrases, with the catalytic site inside the cell [PMID 8611638]. Ecto-apyrases participate in neurotransmission, blood platelet aggregation, and pressure regulation. Endo-apyrases are involved in protein glycosylation and sugar level control and in regulation of membrane integrity. Apyrases are well studied in lower [PMID 8703025, 10409709, 12686557] and higher eukaryotes [PMID 9364474, 11985621, 15122917, 16752921], and less so in plants [PMID 8579614, 17434987]. They appear to be absent from bacteria and archaea. Apyrases are involved in many functions, and the pathway may be utilized in different capacities depending on specific cases. One case that has been studied involves protein and lipid glycosylation within the Golgi apparatus. NDP-sugars are synthesized in the cytosol and translocated into the Golgi lumen via specific membrane carriers. After transfer of sugar residues to proteins and lipids by galactosyltransferases, the resulting NDPs is likely hydrolyzed by the apyrases to NMPs. In this way, the NDPs, which are highly inhibitory to galactosyltransferases, do not accumulate in the lumen of the Golgi apparatus. The NMPs then exit the Golgi lumen by exchange with new cytosolic NDP-sugars via an anti-porter [PMID 9204706, 10409709].
